Organism: Thalassoglobus polymorphus. Proteins placed by automatic annotation (unreviewed entries).

Member: mannonate dehydratase (EC 4.2.1.8). Genes: uxuA (Mal48_41390, A0A517QT94)
  D-mannonate = 2-dehydro-3-deoxy-D-gluconate + H2O [RHEA:20097]
Other members. Genes: uxaC (Mal48_44000, A0A517QU06)

Pathway: pentose and glucuronate interconversion (carbohydrate metabolism) in Thalassoglobus polymorphus.
